Pathway: Oxidative phosphorylation - Corylus avellana (European hazelnut)
KEGG pathway cave00190
Organism: Corylus avellana (European hazelnut) (Eukaryotes > Plants > Eudicots > Birch family)
Projected from a reference pathway through KEGG orthologs, so not all of it need apply to this organism.
Class: Metabolism > Energy metabolism

## Reactions
- Succinate + Quinone => Fumarate + Hydroquinone. Quinone + Succinate <=> Hydroquinone + Fumarate (R02164, EC 1.3.5.1). Catalysed by succinate dehydrogenase (ubiquinone) flavoprotein subunit: SDH1-1 (132187002); succinate dehydrogenase (ubiquinone) iron-sulfur subunit: SDH2-3 (132166482), SDH2-2 (132183354).
- Ubiquinone + NADH + H+ => Ubiquinol + NAD+. Ubiquinone + NADH + H+ + 4 H+ <=> Ubiquinol + NAD+ + 4 H+ (R11945, EC 7.1.1.2). Catalysed by NADH dehydrogenase (ubiquinone) Fe-S protein 1: EMB1467 (132181003); NADH dehydrogenase (ubiquinone) Fe-S protein 7: 132183634; NADH dehydrogenase (ubiquinone) Fe-S protein 8: 132167160, 132184243; NADH dehydrogenase (ubiquinone) flavoprotein 1: CI51 (132180090); NADH dehydrogenase (ubiquinone) flavoprotein 2: 132178561; NAD(P)H-quinone oxidoreductase subunit 1: ndhA (30215280); NAD(P)H-quinone oxidoreductase subunit 2: 132180560, ndhB (30215293); NAD(P)H-quinone oxidoreductase subunit 3: ndhC (30215219); NAD(P)H-quinone oxidoreductase subunit 4: ndhD (30215275), 132174117; NAD(P)H-quinone oxidoreductase subunit 4L: ndhE (30215277); NAD(P)H-quinone oxidoreductase subunit 5: ndhF (30215271); NAD(P)H-quinone oxidoreductase subunit 6: ndhG (30215278); NAD(P)H-quinone oxidoreductase subunit H: ndhH (30215281); NAD(P)H-quinone oxidoreductase subunit I: ndhI (30215279); NAD(P)H-quinone oxidoreductase subunit J: ndhJ (30215217); NAD(P)H-quinone oxidoreductase subunit K: ndhK (30215218).
- Ubiquinone + Succinate <=> Ubiquinol + Fumarate (R13223, EC 1.3.5.1). Catalysed by succinate dehydrogenase (ubiquinone) flavoprotein subunit: SDH1-1; succinate dehydrogenase (ubiquinone) iron-sulfur subunit: SDH2-3, SDH2-2.

## Other genes on the map
- 132190707: NADH dehydrogenase [ubiquinone] iron-sulfur protein 4, mitochondrial-like isoform X1 [K03937]
- FRO1 (132186941): NADH dehydrogenase [ubiquinone] iron-sulfur protein 4, mitochondrial [K03937]
- 132168830: NADH dehydrogenase [ubiquinone] iron-sulfur protein 5-B [K03938]
- 132178182: NADH dehydrogenase [ubiquinone] iron-sulfur protein 6, mitochondrial [K03939]
- 132190014: NADH dehydrogenase [ubiquinone] 1 alpha subcomplex subunit 2 [K03946]
- 132185048: probable NADH dehydrogenase [ubiquinone] 1 alpha subcomplex subunit 5, mitochondrial [K03949]
- 132189930: NADH dehydrogenase [ubiquinone] 1 alpha subcomplex subunit 6 [K03950]
- 132180880: NADH dehydrogenase [ubiquinone] 1 alpha subcomplex subunit 8-B [K03952]
- 132166583: NADH dehydrogenase [ubiquinone] 1 alpha subcomplex subunit 9, mitochondrial [K03953]
- MTACP-1 (132190305): acyl carrier protein 1, mitochondrial [K03955]
- MTACP2 (132170256): acyl carrier protein 2, mitochondrial [K03955]
- MTACP3 (132171105): acyl carrier protein 3, mitochondrial [K03955]
- 132161774: uncharacterized protein LOC132161774 [K03955]
- 132168103: probable NADH dehydrogenase [ubiquinone] 1 alpha subcomplex subunit 12 [K11352]
- 132177124: NADH dehydrogenase [ubiquinone] 1 alpha subcomplex subunit 13-B [K11353]
- 132176893: NADH dehydrogenase [ubiquinone] 1 beta subcomplex subunit 7 [K03963]
- CIB22 (132187574): NADH dehydrogenase [ubiquinone] 1 beta subcomplex subunit 9 [K03965]
- 132185766: NADH dehydrogenase [ubiquinone] 1 beta subcomplex subunit 10-B [K03966]
- 132163766: internal alternative NAD(P)H-ubiquinone oxidoreductase A2, mitochondrial [K03885; EC 1.6.5.9]
- 132163772: internal alternative NAD(P)H-ubiquinone oxidoreductase A2, mitochondrial-like [K03885; EC 1.6.5.9]
- NDB3 (132170761): external alternative NAD(P)H-ubiquinone oxidoreductase B2, mitochondrial-like [K03885; EC 1.6.5.9]
- 132182984: external alternative NAD(P)H-ubiquinone oxidoreductase B1, mitochondrial-like [K03885; EC 1.6.5.9]
- 132183007: external alternative NAD(P)H-ubiquinone oxidoreductase B3, mitochondrial-like [K03885; EC 1.6.5.9]
- 132172259: external alternative NAD(P)H-ubiquinone oxidoreductase B2, mitochondrial-like [K03885; EC 1.6.5.9]
- 132172919: internal alternative NAD(P)H-ubiquinone oxidoreductase A2, mitochondrial-like [K03885; EC 1.6.5.9]
- 132177304: cytochrome b-c1 complex subunit Rieske-4, mitochondrial-like [K00411; EC 7.1.1.8]
- 132182800: cytochrome b-c1 complex subunit Rieske-4, mitochondrial-like [K00411; EC 7.1.1.8]
- 132182928: cytochrome c1-2, heme protein, mitochondrial [K00413]
- 132190526: cytochrome b-c1 complex subunit 7-2, mitochondrial [K00417]
- COX10 (132167019): protoheme IX farnesyltransferase, mitochondrial [K02257; EC 2.5.1.141]
- 132188791: cytochrome c oxidase subunit 5b-1, mitochondrial [K02265]
- 132189290: cytochrome c oxidase subunit 5b-2, mitochondrial-like [K02265]
- 132172967: cytochrome c oxidase subunit 6a, mitochondrial [K02266]
- 132190715: cytochrome c oxidase subunit 6b-2 [K02267]
- COX6B (132184200): cytochrome c oxidase subunit 6b-1 isoform X1 [K02267]
- 132181275: cytochrome c oxidase assembly protein COX11, mitochondrial [K02258]
- COX15 (132183756): cytochrome c oxidase assembly protein COX15 [K02259; EC 1.17.99.9]
- 132178776: cytochrome c-like [K08738]
- CYTC-2 (132181223): cytochrome c [K08738]
- atpA (30215191): ATP synthase CF1 alpha subunit [K02111; EC 7.1.2.2, 7.2.2.1]
- ATPC1 (132170492): ATP synthase gamma chain, chloroplastic [K02115]
- 132175038: ATP synthase gamma chain, chloroplastic-like isoform X1 [K02115]
- 132175861: ATP synthase subunit delta, chloroplastic-like [K02113]
- ATPD (132175369): ATP synthase subunit delta, chloroplastic-like [K02113]
- atpE (30215221): ATP synthase CF1 epsilon subunit [K02114]
- atpI (30215194): ATP synthase CF0 [K02108]
- PDE334 (132190000): ATP synthase subunit b', chloroplastic [K02109]
- atpH (30215193): ATP synthase CF0 [K02110]

## Modules complete in this genome
- NAD(P)H:quinone oxidoreductase, chloroplasts and cyanobacteria (M00145)
